# Folate transport and metabolism - Paraburkholderia xenovorans LB400
KEGG pathway bxe04981
Organism: Paraburkholderia xenovorans LB400 (Prokaryotes > Bacteria > Betaproteobacteria > Paraburkholderia)
The steps and any description are KEGG's general ones. This genome's genes are matched to them by orthology.
Class: Organismal Systems > Digestive system

Genes
* Bxe_A0197: 5-formyltetrahydrofolate cyclo-ligase [K01934; EC 6.3.3.2]
* Bxe_A1020: dihydrofolate reductase [K00287; EC 1.5.1.3]
* Bxe_B1926: dihydrofolate reductase [K00287; EC 1.5.1.3]
* Bxe_A3914: serine hydroxymethyltransferase [K00600; EC 2.1.2.1]
* Bxe_B1585: serine hydroxymethyltransferase [K00600; EC 2.1.2.1]
* Bxe_A0214: thymidylate synthase [K00560; EC 2.1.1.45]
* Bxe_A1031: thymidylate synthase [K00560; EC 2.1.1.45]
* Bxe_A4240: methionine synthase (B12-dependent) [K00548; EC 2.1.1.13]
* Bxe_A4243: methionine synthase (B12-dependent) [K00548; EC 2.1.1.13]
